Alanine, aspartate and glutamate metabolism - Empedobacter brevis
KEGG pathway ebv00250
Organism: Empedobacter brevis (Prokaryotes > Bacteria > Bacteroidota > Empedobacter)
Derived from the reference map by orthology, which does not show that the pathway is active here.
Class: Metabolism > Amino acid metabolism

[Reactions]
  Succinate semialdehyde => Succinate. Succinate semialdehyde + NAD+ + H2O <=> Succinate + NADH + H+ (R00713, EC 1.2.1.16). Catalysed by succinate-semialdehyde dehydrogenase / glutarate-semialdehyde dehydrogenase: F0358_16945.
  Succinate semialdehyde => Succinate. Succinate semialdehyde + NADP+ + H2O <=> Succinate + NADPH + H+ (R00714, EC 1.2.1.16, 1.2.1.79). Catalysed by succinate-semialdehyde dehydrogenase / glutarate-semialdehyde dehydrogenase: F0358_16945.
  L-Glutamate => L-Glutamine. ATP + L-Glutamate + Ammonia <=> ADP + Orthophosphate + L-Glutamine (R00253, EC 6.3.1.2). Catalysed by glutamine synthetase: F0358_07735.
  L-Glutamine => Ammonia + L-Glutamate. L-Glutamine + H2O <=> L-Glutamate + Ammonia (R00256, EC 3.5.1.2, 6.3.5.5). Catalysed by glutaminase: F0358_03355; carbamoyl-phosphate synthase large subunit: carB (F0358_01475); carbamoyl-phosphate synthase small subunit: carA (F0358_01480).
  L-Glutamine => Carbamoyl phosphate. 2 ATP + L-Glutamine + HCO3- + H2O <=> 2 ADP + Orthophosphate + L-Glutamate + Carbamoyl phosphate (R00575, EC 6.3.5.5). Catalysed by carbamoyl-phosphate synthase large subunit: carB; carbamoyl-phosphate synthase small subunit: carA.
  2-Oxoglutaramate => 2-Oxoglutarate. 2-Oxoglutaramate + H2O <=> 2-Oxoglutarate + Ammonia (R00269, EC 3.5.1.3). Catalysed by omega-amidase: F0358_03325.
  L-Glutamine => D-Glucosamine 6-phosphate. L-Glutamine + D-Fructose 6-phosphate <=> L-Glutamate + D-Glucosamine 6-phosphate (R00768, EC 2.6.1.16). Catalysed by glutamine---fructose-6-phosphate transaminase (isomerizing): glmS (F0358_04300).
  L-Glutamine => 5-Phosphoribosylamine. 5-Phosphoribosylamine + Diphosphate + L-Glutamate <=> L-Glutamine + 5-Phospho-alpha-D-ribose 1-diphosphate + H2O (R01072, EC 2.4.2.14). Catalysed by amidophosphoribosyltransferase: F0358_09235.
  (S)-1-Pyrroline-5-carboxylate <=> L-Glutamate. (S)-1-Pyrroline-5-carboxylate + NAD+ + 2 H2O <=> L-Glutamate + NADH + H+ (R00707, EC 1.2.1.88). Catalysed by 1-pyrroline-5-carboxylate dehydrogenase: pruA (F0358_02615).
  (S)-1-Pyrroline-5-carboxylate <=> L-Glutamate. (S)-1-Pyrroline-5-carboxylate + NADP+ + 2 H2O <=> L-Glutamate + NADPH + H+ (R00708, EC 1.2.1.88). Catalysed by 1-pyrroline-5-carboxylate dehydrogenase: pruA.
  Pyruvate => L-Alanine. L-Alanine + NAD+ + H2O <=> Pyruvate + Ammonia + NADH + H+ (R00396, EC 1.4.1.1). Catalysed by alanine dehydrogenase: F0358_11505.
  2-Oxosuccinamate => Oxaloacetate. 2-Oxosuccinamate + H2O <=> Oxaloacetate + Ammonia (R00348, EC 3.5.1.3). Catalysed by omega-amidase: F0358_03325.
  L-Aspartate <=> Oxaloacetate. L-Aspartate + 2-Oxoglutarate <=> Oxaloacetate + L-Glutamate (R00355, EC 2.6.1.1). Catalysed by aspartate aminotransferase: F0358_07000, F0358_10960.
  L-Aspartate => Oxaloacetate. L-Aspartate + H2O + Oxygen <=> Oxaloacetate + Ammonia + Hydrogen peroxide (R00357, EC 1.4.3.16). Catalysed by L-aspartate oxidase: nadB (F0358_03225).
  L-Aspartate => L-Asparagine. ATP + L-Aspartate + Ammonia <=> AMP + Diphosphate + L-Asparagine (R00483, EC 6.3.1.1). Catalysed by aspartate--ammonia ligase: F0358_04550.
  L-Asparagine => L-Aspartate. L-Asparagine + H2O <=> L-Aspartate + Ammonia (R00485, EC 3.5.1.1). Catalysed by L-asparaginase: F0358_01435; L-asparaginase / beta-aspartyl-peptidase: F0358_10090.
  L-Aspartate => Fumarate. L-Aspartate <=> Fumarate + Ammonia (R00490, EC 4.3.1.1). Catalysed by aspartate ammonia-lyase: aspA (F0358_06930).
  L-Aspartate <=> L-Asparagine. ATP + L-Aspartate + L-Glutamine + H2O <=> AMP + Diphosphate + L-Asparagine + L-Glutamate (R00578, EC 6.3.5.4). Catalysed by asparagine synthase (glutamine-hydrolysing): asnB (F0358_06220).
  L-Aspartate => N6-(1,2-Dicarboxyethyl)-AMP. GTP + IMP + L-Aspartate <=> GDP + Orthophosphate + N6-(1,2-Dicarboxyethyl)-AMP (R01135, EC 6.3.4.4). Catalysed by adenylosuccinate synthase: F0358_16425.
  N6-(1,2-Dicarboxyethyl)-AMP => Fumarate. N6-(1,2-Dicarboxyethyl)-AMP <=> Fumarate + AMP (R01083, EC 4.3.2.2). Catalysed by adenylosuccinate lyase: F0358_16435.
  L-Aspartate => N-(L-Arginino)succinate. ATP + L-Citrulline + L-Aspartate <=> AMP + Diphosphate + N-(L-Arginino)succinate (R01954, EC 6.3.4.5). Catalysed by argininosuccinate synthase: argG (F0358_01500).
  N-(L-Arginino)succinate => Fumarate. N-(L-Arginino)succinate <=> Fumarate + L-Arginine (R01086, EC 4.3.2.1). Catalysed by argininosuccinate lyase: argH (F0358_03585).

[Other genes on the map]
  glsA (F0358_14250): glutaminase
